Organism: Arabidopsis thaliana
Source: MapMan bin assignment (PLAZA 5.0)

Genes assigned to this bin (1):
- REV7 (DNA-binding HORMA family protein)

MapMan bin: DNA damage response > DNA repair polymerase activities > DNA polymerase zeta heterodimer > processivity subunit REV7
Identifier: 14.2.6.2
Parent bin: DNA damage response > DNA repair polymerase activities > DNA polymerase zeta heterodimer
